Tricarboxylic acid cycle in Marinisporobacter balticus

Class: Carbohydrate metabolism. Proteins placed by automatic annotation (unreviewed entries).

Other members. Genes: EV214_13617 (A0A4R2K6S3), EV214_13619 (A0A4R2K6S5)
